EMBL GEMs Jeotgalicoccus halophilus CGMCC 1 8911: Folate Metabolism
Organism: Jeotgalicoccus halophilus CGMCC 1 8911
4 reactions and 4 genes.
The model file names no subsystems; reactions are grouped by the subsystem or pathway that their identifiers have in BiGG, VMH, KEGG or MetaCyc, so a group may be only a fragment of its pathway.

1. Formate-tetrahydrofolate ligase, EC 6.3.4.3
   ATP + Formate + 5,6,7,8-Tetrahydrofolate → 10-Formyltetrahydrofolate + ADP + Phosphate  (cytosol)
   Genes: WP_092595117.1

2. Methenyltetrahydrofolate cyclohydrolase, EC 3.5.4.9
   H2O + 5,10-Methenyltetrahydrofolate ⇌ 10-Formyltetrahydrofolate + H+  (cytosol)
   Genes: WP_092596401.1 or WP_092598363.1

3. Glycolaldehyde dehydrogenase, EC 1.2.1.21
   Glycolaldehyde + H2O + NAD+ → Glycolate + 2 H+ + NADH  (cytosol)
   Genes: WP_026858996.1

4. Methylenetetrahydrofolate dehydrogenase (NADP), EC 1.5.1.5
   5,10-Methylenetetrahydrofolate + NADP+ ⇌ 5,10-Methenyltetrahydrofolate + NADPH  (cytosol)
   Genes: WP_092595117.1 or WP_092596401.1